A KEGG organism pathway
Organism: Paenibacillus dendritiformis (Prokaryotes > Bacteria > Bacilli > Paenibacillus)
Genes are placed on KEGG's reference pathway by orthology. The organism may not use every step.
Only part of this genome's gene assignments is listed here.

[Reaction sequence 1 (genes listed for only part of it)]
1. GTP => Formamidopyrimidine nucleoside triphosphate. GTP + H2O <=> Formamidopyrimidine nucleoside triphosphate (R00428, EC 3.5.4.16). Catalysed by GTP cyclohydrolase IA: folE (QJQ58_19830).
2. Formamidopyrimidine nucleoside triphosphate => 2,5-Diaminopyrimidine nucleoside triphosphate. Formamidopyrimidine nucleoside triphosphate + H2O <=> 2,5-Diaminopyrimidine nucleoside triphosphate + Formate (R05046, EC 3.5.4.16). Catalysed by GTP cyclohydrolase IA: folE.
3. 2,5-Diaminopyrimidine nucleoside triphosphate <=> 2,5-Diamino-6-(5'-triphosphoryl-3',4'-trihydroxy-2'-oxopentyl)-amino-4-oxopyrimidine (R05048, EC 3.5.4.16). Catalysed by GTP cyclohydrolase IA: folE.
4. 2,5-Diamino-6-(5'-triphosphoryl-3',4'-trihydroxy-2'-oxopentyl)-amino-4-oxopyrimidine => 7,8-Dihydroneopterin 3'-triphosphate. 7,8-Dihydroneopterin 3'-triphosphate + H2O <=> 2,5-Diamino-6-(5'-triphosphoryl-3',4'-trihydroxy-2'-oxopentyl)-amino-4-oxopyrimidine (R04639, EC 3.5.4.16). Catalysed by GTP cyclohydrolase IA: folE.
5. 7,8-Dihydroneopterin 3'-triphosphate => Dihydroneopterin phosphate. Reaction R04638.
6. Dihydroneopterin phosphate => 7,8-Dihydroneopterin. Reaction R04621.
  Alternative to steps 5-6: 7,8-Dihydroneopterin 3'-triphosphate => 7,8-Dihydroneopterin. 7,8-Dihydroneopterin 3'-triphosphate + 3 H2O <=> 7,8-Dihydroneopterin + 3 Orthophosphate (R04620, EC 3.1.3.1). Catalysed by alkaline phosphatase: QJQ58_05570, QJQ58_11870.
7. 7,8-Dihydroneopterin => 6-(Hydroxymethyl)-7,8-dihydropterin. 7,8-Dihydroneopterin <=> Glycolaldehyde + 6-(Hydroxymethyl)-7,8-dihydropterin (R03504, EC 4.1.2.25). Catalysed by 7,8-dihydroneopterin aldolase/epimerase/oxygenase: folB (QJQ58_22365).
8. 6-(Hydroxymethyl)-7,8-dihydropterin => 6-Hydroxymethyl-7,8-dihydropterin diphosphate. ATP + 6-(Hydroxymethyl)-7,8-dihydropterin <=> AMP + 6-Hydroxymethyl-7,8-dihydropterin diphosphate (R03503, EC 2.7.6.3). Catalysed by 2-amino-4-hydroxy-6-hydroxymethyldihydropteridine diphosphokinase: folK (QJQ58_22360).
9. From the product of step 7: 6-(Hydroxymethyl)-7,8-dihydropterin => Dihydropteroate. 6-(Hydroxymethyl)-7,8-dihydropterin + 4-Aminobenzoate <=> Dihydropteroate + H2O (R03066, EC 2.5.1.15). Catalysed by dihydropteroate synthase: folP (QJQ58_22370).
10. From the product of step 8: 6-Hydroxymethyl-7,8-dihydropterin diphosphate => Dihydropteroate. 6-Hydroxymethyl-7,8-dihydropterin diphosphate + 4-Aminobenzoate <=> Diphosphate + Dihydropteroate (R03067, EC 2.5.1.15). Catalysed by dihydropteroate synthase: folP.
11. Dihydropteroate => Dihydrofolate. ATP + Dihydropteroate + L-Glutamate <=> ADP + Orthophosphate + Dihydrofolate (R02237, EC 6.3.2.12, 6.3.2.17). Catalysed by dihydrofolate synthase / folylpolyglutamate synthase: QJQ58_14795.
12. Dihydrofolate <=> Tetrahydrofolate. Tetrahydrofolate + NAD+ <=> Dihydrofolate + NADH + H+ (R00936, EC 1.5.1.3). Catalysed by dihydrofolate reductase: QJQ58_05045. Alternatively: Tetrahydrofolate + NADP+ <=> Dihydrofolate + NADPH + H+ (R00939, EC 1.5.1.3). Catalysed by dihydrofolate reductase: QJQ58_05045.

[Reaction sequence 2]
1. GTP => Formamidopyrimidine nucleoside triphosphate. Reaction R00428 (folE), as in step 1 of reaction sequence 1.
2. Formamidopyrimidine nucleoside triphosphate => 2,5-Diaminopyrimidine nucleoside triphosphate. Reaction R05046 (folE), as in step 2 of reaction sequence 1.
3. 2,5-Diaminopyrimidine nucleoside triphosphate => 2,5-Diamino-6-(5'-triphosphoryl-3',4'-trihydroxy-2'-oxopentyl)-amino-4-oxopyrimidine. Reaction R05048 (folE), as in step 3 of reaction sequence 1.
4. 2,5-Diamino-6-(5'-triphosphoryl-3',4'-trihydroxy-2'-oxopentyl)-amino-4-oxopyrimidine => 7,8-Dihydroneopterin 3'-triphosphate. Reaction R04639 (folE), as in step 4 of reaction sequence 1.
5. 7,8-Dihydroneopterin 3'-triphosphate => 6-Carboxy-5,6,7,8-tetrahydropterin. 7,8-Dihydroneopterin 3'-triphosphate + H2O <=> 6-Carboxy-5,6,7,8-tetrahydropterin + Acetaldehyde + Triphosphate (R09959, EC 4.1.2.50). Catalysed by 6-pyruvoyltetrahydropterin/6-carboxytetrahydropterin synthase: queD (QJQ58_22485).
6. 6-Carboxy-5,6,7,8-tetrahydropterin => 7-Carboxy-7-carbaguanine. 6-Carboxy-5,6,7,8-tetrahydropterin <=> 7-Carboxy-7-carbaguanine + Ammonia (R10002, EC 4.3.99.3). Catalysed by 7-carboxy-7-deazaguanine synthase: queE (QJQ58_22480).
7. 7-Carboxy-7-carbaguanine => 7-Cyano-7-carbaguanine. 2 ATP + Ammonia + 7-Carboxy-7-carbaguanine <=> 2 AMP + 2 Diphosphate + 7-Cyano-7-carbaguanine (R09978, EC 6.3.4.20). Catalysed by 7-cyano-7-deazaguanine synthase: queC (QJQ58_22490).
8. 7-Cyano-7-carbaguanine => 7-Aminomethyl-7-carbaguanine. 7-Aminomethyl-7-carbaguanine + 2 NADP+ <=> 7-Cyano-7-carbaguanine + 2 NADPH + 2 H+ (R07605, EC 1.7.1.13). Catalysed by 7-cyano-7-deazaguanine reductase: queF (QJQ58_22475).

[Further reactions]
  GTP => 2,5-Diamino-6-(5-phospho-D-ribosylamino)pyrimidin-4(3H)-one. GTP + 4 H2O <=> Formate + 2,5-Diamino-6-(5-phospho-D-ribosylamino)pyrimidin-4(3H)-one + 2 Orthophosphate (R00425, EC 3.5.4.25). Catalysed by 3,4-dihydroxy 2-butanone 4-phosphate synthase / GTP cyclohydrolase II: QJQ58_03925.
  7,8-Dihydroneopterin 3'-triphosphate => 6-Pyruvoyltetrahydropterin. 7,8-Dihydroneopterin 3'-triphosphate <=> 6-Pyruvoyltetrahydropterin + Triphosphate (R04286, EC 4.2.3.12). Catalysed by 6-pyruvoyltetrahydropterin/6-carboxytetrahydropterin synthase: queD.
  Molybdopterin => Adenylated molybdopterin. ATP + Molybdopterin <=> Diphosphate + Adenylated molybdopterin (R09726, EC 2.7.7.75). Catalysed by molybdopterin adenylyltransferase: QJQ58_27230.
  7,8-Dihydroneopterin => 7,8-Dihydroxanthopterin. 7,8-Dihydroneopterin + Oxygen <=> 7,8-Dihydroxanthopterin + Formate + Glycolaldehyde (R11037, EC 1.13.11.81). Catalysed by 7,8-dihydroneopterin aldolase/epimerase/oxygenase: folB.
  7,8-Dihydroneopterin <=> 7,8-Dihydromonapterin (R11073, EC 5.1.99.8). Catalysed by 7,8-dihydroneopterin aldolase/epimerase/oxygenase: folB.
  Dihydrofolate <=> Folate. Dihydrofolate + NAD+ <=> Folate + NADH + H+ (R02235, EC 1.5.1.3). Catalysed by dihydrofolate reductase: QJQ58_05045.
  Folate => Tetrahydrofolate. Tetrahydrofolate + 2 NAD+ <=> Folate + 2 NADH + 2 H+ (R00937, EC 1.5.1.3). Catalysed by dihydrofolate reductase: QJQ58_05045.
  Tetrahydrofolate <=> THF-L-glutamate. ATP + Tetrahydrofolate + L-Glutamate <=> ADP + Orthophosphate + THF-L-glutamate (R00942, EC 6.3.2.17). Catalysed by dihydrofolate synthase / folylpolyglutamate synthase: QJQ58_14795.
  Folate => Tetrahydrofolate. Tetrahydrofolate + 2 NADP+ <=> Folate + 2 NADPH + 2 H+ (R00940, EC 1.5.1.3). Catalysed by dihydrofolate reductase: QJQ58_05045.
  Dihydrofolate <=> Folate. Dihydrofolate + NADP+ <=> Folate + NADPH + H+ (R02236, EC 1.5.1.3). Catalysed by dihydrofolate reductase: QJQ58_05045.
  7,8-Dihydrobiopterin => Tetrahydrobiopterin. Tetrahydrobiopterin + NADP+ <=> 7,8-Dihydrobiopterin + NADPH + H+ (R11765, EC 1.5.1.3). Catalysed by dihydrofolate reductase: QJQ58_05045.
  4-Amino-4-deoxychorismate => 4-Aminobenzoate. 4-Amino-4-deoxychorismate <=> 4-Aminobenzoate + Pyruvate (R05553, EC 4.1.3.38). Catalysed by 4-amino-4-deoxychorismate lyase: QJQ58_22375.
  Chorismate => 4-Amino-4-deoxychorismate. Chorismate + 2 L-Glutamine + H2O <=> 4-Amino-4-deoxychorismate + 2 L-Glutamate + Ammonia (R12939, EC 2.6.1.123). Catalysed by 4-amino-4-deoxychorismate synthase (2-amino-4-deoxychorismate-forming) component II: QJQ58_22380; 4-amino-4-deoxychorismate synthase (2-amino-4-deoxychorismate-forming) component I: QJQ58_22385.
  THF-polyglutamate <=> THF-polyglutamate. ATP + THF-polyglutamate(n) + L-Glutamate <=> ADP + Orthophosphate + THF-polyglutamate(n+1) (R04241, EC 6.3.2.17). Catalysed by dihydrofolate synthase / folylpolyglutamate synthase: QJQ58_14795.

Name of this pathway: Folate biosynthesis - Paenibacillus dendritiformis
KEGG pathway pdy00790
Class: Metabolism > Metabolism of cofactors and vitamins

[Modules complete in this genome]
  Tetrahydrofolate biosynthesis, GTP => THF (M00126)
  PreQ1 biosynthesis, GTP => 7-Aminomethyl-7-deazaguanine (M00988)
